EMBL GEMs Vibrio xiamenensis CGMCC 1 10228: Fatty Acid Metabolism
Organism: Vibrio xiamenensis CGMCC 1 10228
6 reactions and 5 genes.
The model file names no subsystems; reactions are grouped by the subsystem or pathway that their identifiers have in BiGG, VMH, KEGG or MetaCyc, so a group may be only a fragment of its pathway.

reaction | equation | compartment | EC | gene rule | PMID
Palmitoyl CoA desaturase  n C160CoA   n C161CoA | H+ + Nicotinamide adenine dinucleotide phosphate - reduced + O2 + Palmitoyl-CoA (n-C16:0CoA) -> 2 H2O + Hexadecenoyl-CoA (n-C16:1CoA) + Nicotinamide adenine dinucleotide phosphate | cytosol | 1.14.19.1 | WP_093275192.1 | -
Stearoyl CoA desaturase  n C180CoA   n C181CoA | H+ + Nicotinamide adenine dinucleotide phosphate - reduced + O2 + Stearoyl-CoA (n-C18:0CoA) -> 2 H2O + Nicotinamide adenine dinucleotide phosphate + Octadecenoyl-CoA (n-C18:1CoA) | cytosol | 1.14.19.1 | WP_093275192.1 | -
Fatty acid oxidation (tetradecanoate) | ATP + 7 Coenzyme A + 6 Flavin adenine dinucleotide oxidized + 6 H2O + 6 Nicotinamide adenine dinucleotide + Tetradecanoate (n-C14:0) -> 7 Acetyl-CoA + AMP + 6 Flavin adenine dinucleotide reduced + 6 H+ + 6 Nicotinamide adenine dinucleotide - reduced + Diphosphate | cytosol | - | WP_093276827.1 and WP_093277015.1 and WP_093278309.1 and WP_093278312.1 | -
Fatty acid oxidation (n-C16:0) | ATP + 8 Coenzyme A + 7 Flavin adenine dinucleotide oxidized + 7 H2O + Hexadecanoate (n-C16:0) + 7 Nicotinamide adenine dinucleotide -> 8 Acetyl-CoA + AMP + 7 Flavin adenine dinucleotide reduced + 7 H+ + 7 Nicotinamide adenine dinucleotide - reduced + Diphosphate | cytosol | - | WP_093276827.1 and WP_093277015.1 and WP_093278309.1 and WP_093278312.1 | -
Fatty acid oxidation (octadecanoate) | ATP + 9 Coenzyme A + 8 Flavin adenine dinucleotide oxidized + 8 H2O + 8 Nicotinamide adenine dinucleotide + Octadecanoate (n-C18:0) -> 9 Acetyl-CoA + AMP + 8 Flavin adenine dinucleotide reduced + 8 H+ + 8 Nicotinamide adenine dinucleotide - reduced + Diphosphate | cytosol | - | WP_093276827.1 and WP_093277015.1 and WP_093278309.1 and WP_093278312.1 | -
PLCD | H2O + Phosphatidyl 1D myo inositol -> 1,2-Diacyl-sn-glycerol (dihexadecanoyl, n-C16:0) + H+ + 1D-myo-Inositol 1-phosphate | cytosol | - | - | -

Genes: WP_093275192.1, WP_093276827.1, WP_093277015.1, WP_093278309.1, WP_093278312.1